RNA biosynthesis > RNA polymerase II-dependent transcription > transcription initiation > TFIIa basal transcription factor heterodimer
Olea europaea, MapMan bin assignment (PLAZA 5.0)

Identifier: 15.3.3.1
Parent bin: RNA biosynthesis > RNA polymerase II-dependent transcription > transcription initiation
Child terms with annotated genes: RNA biosynthesis > RNA polymerase II-dependent transcription > transcription initiation > TFIIa basal transcription factor heterodimer > large subunit (3); RNA biosynthesis > RNA polymerase II-dependent transcription > transcription initiation > TFIIa basal transcription factor heterodimer > small subunit (2)

RNA biosynthesis > RNA polymerase II-dependent transcription > transcription initiation > TFIIa basal transcription factor heterodimer > large subunit (3):
- Oeu007659.1
- Oeu033634.1
- Oeu053891.1

RNA biosynthesis > RNA polymerase II-dependent transcription > transcription initiation > TFIIa basal transcription factor heterodimer > small subunit (2):
Oeu040884.1, Oeu038169.3
